L-leucine biosynthesis in Companilactobacillus ginsenosidimutans

Class: Amino-acid biosynthesis. Proteins placed by automatic annotation (unreviewed entries).

Sub-pathway: L-leucine from 3-methyl-2-oxobutanoate
Step 2 of 4: 3-isopropylmalate dehydratase (EC 4.2.1.33). Genes: leuD (ABM34_06090, A0A0H4QFG2)
  (2R,3S)-3-isopropylmalate = (2S)-2-isopropylmalate [RHEA:32287]
Step 4 of 4: branched-chain-amino-acid transaminase (EC 2.6.1.42). Genes: ABM34_10640 (A0A0H4QLI6)
  L-isoleucine + 2-oxoglutarate = (S)-3-methyl-2-oxopentanoate + L-glutamate [RHEA:24801]
  L-valine + 2-oxoglutarate = 3-methyl-2-oxobutanoate + L-glutamate [RHEA:24813]
  L-leucine + 2-oxoglutarate = 4-methyl-2-oxopentanoate + L-glutamate [RHEA:18321]
